UDP-N-acetyl-alpha-D-glucosamine biosynthesis in Pseudonocardia asaccharolytica DSM 44247 = NBRC 16224

Class: Nucleotide-sugar biosynthesis. Proteins placed by automatic annotation (unreviewed entries).

Sub-pathway: UDP-N-acetyl-alpha-D-glucosamine from N-acetyl-alpha-D-glucosamine 1-phosphate
Step 1 of 1: UDP-N-acetylglucosamine diphosphorylase (EC 2.7.7.23); glucosamine-1-phosphate N-acetyltransferase (EC 2.3.1.157). Genes: glmU (PA7_26270, A0A511D1X9)
  N-acetyl-alpha-D-glucosamine 1-phosphate + UTP + H(+) = UDP-N-acetyl-alpha-D-glucosamine + diphosphate [RHEA:13509]
  alpha-D-glucosamine 1-phosphate + acetyl-CoA = N-acetyl-alpha-D-glucosamine 1-phosphate + CoA + H(+) [RHEA:13725]
